Ligand: GPA1
Organism: Oryza sativa Japonica Group
Protein name: Guanine nucleotide-binding protein alpha-1 subunit

Receptors in cell-cell communication lists:
- C7J409: listed by PlantPhoneDB; from orthologs
- Os01g0364100: listed by PlantPhoneDB; from orthologs
- Os02g0111600: listed by PlantPhoneDB; from orthologs
- Os02g0807800: listed by PlantPhoneDB; from orthologs
- Os03g0225700: listed by PlantPhoneDB; from orthologs
- Os06g0170100: listed by PlantPhoneDB; from orthologs
- Os06g0705200: listed by PlantPhoneDB; from orthologs
- Os09g0561600: listed by PlantPhoneDB; from orthologs
- Os09g0562600: listed by PlantPhoneDB; from orthologs
- Q0DJ78: listed by PlantPhoneDB; from orthologs
- Q0J111: listed by PlantPhoneDB; from orthologs
- Q0J4N7: listed by PlantPhoneDB; from orthologs
- Q0J9H6: listed by PlantPhoneDB; from orthologs
- Q5VSC1: listed by PlantPhoneDB; from orthologs
- Q5W6V9: listed by PlantPhoneDB; from orthologs
- Q5Z8A9: listed by PlantPhoneDB; from orthologs
- Q5Z8U0: listed by PlantPhoneDB; from orthologs
- Q653C0: listed by PlantPhoneDB; from orthologs
- Q653D0: listed by PlantPhoneDB; from orthologs
- Q653D1: listed by PlantPhoneDB; from orthologs
- Q6K1S9: listed by PlantPhoneDB; from orthologs
- Q6K4J3: listed by PlantPhoneDB; from orthologs
- Q6Z8Y6: listed by PlantPhoneDB; from orthologs
- Q6ZK05: listed by PlantPhoneDB; from orthologs
- Q6ZK06: listed by PlantPhoneDB; from orthologs
- Q7XKV8: listed by PlantPhoneDB; from orthologs
- Q7XMP2: listed by PlantPhoneDB; from orthologs
- Q84SY9: listed by PlantPhoneDB; from orthologs